LPS lipid A biosynthesis in Coriobacterium glomerans PW2

Class: Bacterial outer membrane biogenesis. Proteins placed by automatic annotation (unreviewed entries).

Member: UDP-N-acetylglucosamine diphosphorylase (EC 2.7.7.23); glucosamine-1-phosphate N-acetyltransferase (EC 2.3.1.157). Genes: glmU (Corgl_1735, F2NB79)
  N-acetyl-alpha-D-glucosamine 1-phosphate + UTP + H(+) = UDP-N-acetyl-alpha-D-glucosamine + diphosphate [RHEA:13509]
  alpha-D-glucosamine 1-phosphate + acetyl-CoA = N-acetyl-alpha-D-glucosamine 1-phosphate + CoA + H(+) [RHEA:13725]
